One subsystem of Gut microbiome atlas model msp_0269, a genome-scale metabolic model of unclassified Clostridiales 5 (metagenomic species pangenome msp_0269): 6 reactions.
The model file names no subsystems; reactions are grouped by the subsystem or pathway that their identifiers have in BiGG, VMH, KEGG or MetaCyc, so a group may be only a fragment of its pathway.

- 2-Oxoglutarate + L-Leucine ⇌ L-Glutamate + 4MOP in the cytosol. L-Leucine:2-oxoglutarate aminotransferase (EC 2.6.1.42, 2.6.1.6, 2.6.1.67), no gene assigned.
- 2-Oxoglutarate + L-Valine ⇌ L-Glutamate + 3-Methyl-2-oxobutanoate in the cytosol. L-Valine:2-oxoglutarate aminotransferase (EC 2.6.1.42, 2.6.1.6), no gene assigned.
- 2-Oxoglutarate + L-Isoleucine ⇌ L-Glutamate + 3MOP in the cytosol. L-Isoleucine:2-oxoglutarate aminotransferase (EC 2.6.1.42), no gene assigned.
- ATP + Propionyl-CoA + H2CO3 → ADP + Phosphate + H+ + D-methylmalonyl-CoA in the cytosol. Propanoyl-CoA:carbon-dioxide ligase (ADP-forming) (EC 6.4.1.3), no gene assigned.
- L-methylmalonyl-CoA ⇌ D-methylmalonyl-CoA in the cytosol. (R)-2-Methyl-3-oxopropanoyl-CoA 2-epimerase (EC 5.1.99.1), no gene assigned.
- ATP + H2CO3 + Dimethylacryloyl-CoA ⇌ ADP + Phosphate + H+ + 3-Methylglutaconyl-CoA in the cytosol. 3-Methylcrotonoyl-CoA:carbon-dioxide ligase (ADP-forming) (EC 6.4.1.4), no gene assigned.

Subsystem: Valine, leucine and isoleucine degradation